Solute transport > carrier-mediated transport > IT superfamily > DASS family > dicarboxylate:malate antiporter (DIT)
Vanilla planifolia, MapMan bin assignment (PLAZA 5.0)

Identifier: 24.2.7.1.2
Parent bin: Solute transport > carrier-mediated transport > IT superfamily > DASS family

Genes assigned to this bin (2):
- HPP92_005987
- HPP92_023575
